L-isoleucine biosynthesis in Maricaulis salignorans

Class: Amino-acid biosynthesis. Proteins placed by automatic annotation (unreviewed entries).

Sub-pathway: L-isoleucine from 2-oxobutanoate
Step 1 of 4: acetolactate synthase (EC 2.2.1.6). Genes: SAMN04488568_12413 (A0A1G9WDQ3)
  2 pyruvate + H(+) = (2S)-2-acetolactate + CO2 [RHEA:25249]
Step 2 of 4: ketol-acid reductoisomerase (NADP(+)) (EC 1.1.1.86); ketol-acid reductoisomerase [NAD(P)(+)] (EC 1.1.1.383). Genes: SAMN04488568_10928 (A0A1G9SB21)
  (2R)-2,3-dihydroxy-3-methylbutanoate + NADP(+) = (2S)-2-acetolactate + NADPH + H(+) [RHEA:22068]
Step 2 of 4: ketol-acid reductoisomerase (NADP(+)) (EC 1.1.1.86); ketol-acid reductoisomerase [NAD(P)(+)] (EC 1.1.1.383). Genes: ilvC (SAMN04488568_12414, A0A1G9WDK5)
  (2R)-2,3-dihydroxy-3-methylbutanoate + NADP(+) = (2S)-2-acetolactate + NADPH + H(+) [RHEA:22068]
  (2R,3R)-2,3-dihydroxy-3-methylpentanoate + NADP(+) = (S)-2-ethyl-2-hydroxy-3-oxobutanoate + NADPH + H(+) [RHEA:13493]
Step 3 of 4: dihydroxy-acid dehydratase (EC 4.2.1.9). Genes: ilvD (SAMN04488568_12415, A0A1G9WDN6)
  (2R,3R)-2,3-dihydroxy-3-methylpentanoate = (S)-3-methyl-2-oxopentanoate + H2O [RHEA:27694]
  (2R)-2,3-dihydroxy-3-methylbutanoate = 3-methyl-2-oxobutanoate + H2O [RHEA:24809]
Step 4 of 4: branched-chain-amino-acid transaminase (EC 2.6.1.42). Genes: ilvE (SAMN04488568_12410, A0A1G9WCI3)
  L-leucine + 2-oxoglutarate = 4-methyl-2-oxopentanoate + L-glutamate [RHEA:18321]
  L-valine + 2-oxoglutarate = 3-methyl-2-oxobutanoate + L-glutamate [RHEA:24813]
  L-isoleucine + 2-oxoglutarate = (S)-3-methyl-2-oxopentanoate + L-glutamate [RHEA:24801]
